# Cell cycle organisation > mitosis and meiosis > metaphase to anaphase transition > Anaphase-Promoting Complex/Cyclosome (APC/C)-dependent ubiquitination > APC/C E3 ubiquitin protein ligase complex > arc lamp subcomplex > component APC6

Organism: Ceratophyllum demersum
Source: MapMan bin assignment (PLAZA 5.0)

Genes assigned to this bin (1):
- CDE06G2579

Identifier: 13.3.3.1.1.2.2
Parent bin: Cell cycle organisation > mitosis and meiosis > metaphase to anaphase transition > Anaphase-Promoting Complex/Cyclosome (APC/C)-dependent ubiquitination > APC/C E3 ubiquitin protein ligase complex > arc lamp subcomplex
